Cytokinins-O-glucoside biosynthesis

Organism: Triticum timopheevii subsp. timopheevii
Source: Plant Reactome R-TTI-1119473; GO: cytokinin biosynthetic process (GO:0009691)

Inferred computationally, by protein orthology, from the curated rice pathway; names of forms and residue numbers follow that pathway's proteins.

Parent pathway: Hormone signaling, transport, and metabolism

Steps (the source gives no order):

(1) trans-zeatin+UDP-D-glucose->trans-zeatin-O-glucoside+UDP
Inputs: trans-zeatin + UDP-Glc
Outputs: trans-zeatin-O-glucoside + UDP
Compartment: cytosol
Enzyme or catalyst: Trans-zeatin O-beta-D-glucosyltransferase, trans-zeatin O-beta-D-glucosyltransferase activity (EC 2.4.1.203)
Where:
  UDP-Glc = UDP-alpha-D-glucose(2-)
  Trans-zeatin O-beta-D-glucosyltransferase = any of Homologues of UDP-glucoronosyl and UDP-glucosyl transferase (LOC_OS02G11640.1), Homologues of UDP-glucoronosyl and UDP-glucosyl transferase domain containing protein (LOC_OS07G13770.1), Homologues of cytokinin-N-glucosyltransferase (LOC_OS07G13800.1), Homologues of cytokinin-N-glucosyltransferase 1 (LOC_OS03G60960.1), Homologues of cytokinin-N-glucosyltransferase 1 (LOC_OS07G13634.1), Tritim_EIv0.3_0919640, Homologues of cytokinin-N-glucosyltransferase 1 (LOC_OS11G25454.1), Homologues of cytokinin-O-glucosyltransferase 2 (LOC_OS02G28900.1), Homologues of cytokinin-O-glucosyltransferase 2 (LOC_OS02G36840.1), Homologues of cytokinin-O-glucosyltransferase 2 (LOC_OS02G51930.1), Homologues of cytokinin-O-glucosyltransferase 2 (LOC_OS04G25370.1), Homologues of cytokinin-O-glucosyltransferase 2 (LOC_OS04G25490.1), Homologues of cytokinin-O-glucosyltransferase 2 (LOC_OS04G25800.1), Homologues of cytokinin-O-glucosyltransferase 2 (LOC_OS04G37820.1), Homologues of flavonol-3-O-glycoside-7-O-glucosyltransferase 1 (LOC_OS01G08090.1)
  Homologues of UDP-glucoronosyl and UDP-glucosyl transferase (LOC_OS02G11640.1) = any of Tritim_EIv0.3_0101520, Tritim_EIv0.3_0318710, Tritim_EIv0.3_0101530
  Homologues of UDP-glucoronosyl and UDP-glucosyl transferase domain containing protein (LOC_OS07G13770.1) = any of Tritim_EIv0.3_1614880, Tritim_EIv0.3_1474820, Tritim_EIv0.3_0697960, Tritim_EIv0.3_0836930
  Homologues of cytokinin-N-glucosyltransferase (LOC_OS07G13800.1) = any of Tritim_EIv0.3_0793000, Tritim_EIv0.3_0660150
  Homologues of cytokinin-N-glucosyltransferase 1 (LOC_OS03G60960.1) = any of Tritim_EIv0.3_1147680, Tritim_EIv0.3_1017500
  Homologues of cytokinin-N-glucosyltransferase 1 (LOC_OS07G13634.1) = any of Tritim_EIv0.3_0806010, Tritim_EIv0.3_0805880, Tritim_EIv0.3_0674290, Tritim_EIv0.3_0805990, Tritim_EIv0.3_0674230, Tritim_EIv0.3_0805940, Tritim_EIv0.3_0674260
  Homologues of cytokinin-N-glucosyltransferase 1 (LOC_OS11G25454.1) = any of Tritim_EIv0.3_1478520, Tritim_EIv0.3_1620010, Tritim_EIv0.3_1478510, Tritim_EIv0.3_1619930
  Homologues of cytokinin-O-glucosyltransferase 2 (LOC_OS02G28900.1) = any of Tritim_EIv0.3_1093470, Tritim_EIv0.3_1093450, Tritim_EIv0.3_0971380, Tritim_EIv0.3_0971400, Tritim_EIv0.3_0984350, Tritim_EIv0.3_1108320
  Homologues of cytokinin-O-glucosyltransferase 2 (LOC_OS02G36840.1) = any of Tritim_EIv0.3_0984020, Tritim_EIv0.3_1502160, Tritim_EIv0.3_1502150, Tritim_EIv0.3_1107750, Tritim_EIv0.3_1373400, Tritim_EIv0.3_1502140
  Homologues of cytokinin-O-glucosyltransferase 2 (LOC_OS02G51930.1) = any of Tritim_EIv0.3_0474610, Tritim_EIv0.3_0578330, Tritim_EIv0.3_1237320, Tritim_EIv0.3_1344010, Tritim_EIv0.3_1340780, Tritim_EIv0.3_1347190, Tritim_EIv0.3_1340820
  Homologues of cytokinin-O-glucosyltransferase 2 (LOC_OS04G25370.1) = any of Tritim_EIv0.3_1241550, Tritim_EIv0.3_1352100, Tritim_EIv0.3_1241540
  Homologues of cytokinin-O-glucosyltransferase 2 (LOC_OS04G25490.1) = any of Tritim_EIv0.3_1380260, Tritim_EIv0.3_1380240, Tritim_EIv0.3_1511900, Tritim_EIv0.3_0250770, Tritim_EIv0.3_1511710, Tritim_EIv0.3_1511720, Tritim_EIv0.3_1380490, Tritim_EIv0.3_0594060, Tritim_EIv0.3_0451470, Tritim_EIv0.3_1380480, Tritim_EIv0.3_1511660, Tritim_EIv0.3_1380210
  Homologues of cytokinin-O-glucosyltransferase 2 (LOC_OS04G25800.1) = any of Tritim_EIv0.3_0134400, Tritim_EIv0.3_0049930
  Homologues of cytokinin-O-glucosyltransferase 2 (LOC_OS04G37820.1) = any of Tritim_EIv0.3_0392870, Tritim_EIv0.3_0260670
  Homologues of flavonol-3-O-glycoside-7-O-glucosyltransferase 1 (LOC_OS01G08090.1) = any of Tritim_EIv0.3_0479780, Tritim_EIv0.3_0479790, Tritim_EIv0.3_0584200, Tritim_EIv0.3_0479830, Tritim_EIv0.3_0584220, Tritim_EIv0.3_0584330, Tritim_EIv0.3_0584210, Tritim_EIv0.3_0584290, Tritim_EIv0.3_0584300, Tritim_EIv0.3_0479700, Tritim_EIv0.3_0584250, Tritim_EIv0.3_0584170, Tritim_EIv0.3_0479630, Tritim_EIv0.3_0479610, Tritim_EIv0.3_0584260

(2) dihydrozeatin+UDP-D-glucose->dihydrozeatin-O-glucoside+UDP
Inputs: dihydrozeatin + UDP-Glc
Outputs: dihydrozeatin-O-glucoside + UDP
Compartment: cytosol
Enzyme or catalyst: Trans-zeatin O-beta-D-glucosyltransferase, glycosyltransferase activity (EC 2.4)

(3) cis-zeatin+UDP-D-glucose->cis-zeatin-O-glucoside+UDP
Inputs: cis-zeatin + UDP-Glc
Outputs: cis-zeatin-O-glucoside + UDP
Compartment: cytosol
Enzyme or catalyst: Cis-zeatin O-beta-D-glucosyltransferase, cis-zeatin O-beta-D-glucosyltransferase activity (EC 2.4.1.215)
Where:
  Cis-zeatin O-beta-D-glucosyltransferase = any of Homologues of UDP-glucoronosyl and UDP-glucosyl transferase (LOC_OS02G11640.1), Homologues of cytokinin-N-glucosyltransferase 1 (LOC_OS03G60960.1), Homologues of cytokinin-N-glucosyltransferase 1 (LOC_OS11G25454.1), Homologues of cytokinin-O-glucosyltransferase 2 (LOC_OS02G28900.1), Homologues of cytokinin-O-glucosyltransferase 2 (LOC_OS02G36840.1), Homologues of cytokinin-O-glucosyltransferase 2 (LOC_OS02G51930.1), Homologues of cytokinin-O-glucosyltransferase 2 (LOC_OS04G25370.1), Homologues of cytokinin-O-glucosyltransferase 2 (LOC_OS04G25490.1), Homologues of cytokinin-O-glucosyltransferase 2 (LOC_OS04G25800.1), Homologues of cytokinin-O-glucosyltransferase 2 (LOC_OS04G37820.1), Homologues of flavonol-3-O-glycoside-7-O-glucosyltransferase 1 (LOC_OS01G08090.1)

(4) dihydrozeatin-9-N-glucoside+UDP-D-glucose->dihydrozeatin-9-N-glucoside-O-glucoside+UDP
Inputs: dihydrozeatin-9-N-glucoside + UDP-Glc
Outputs: dihydrozeatin-9-N-glucoside-O-glucoside + UDP
Compartment: cytosol
Enzyme or catalyst: Trans-zeatin O-beta-D-glucosyltransferase, glycosyltransferase activity (EC 2.4)
Where:
  dihydrozeatin-9-N-glucoside = 9-(alpha-D-glucosyl)dihydrozeatin

Genes (76): Tritim_EIv0.3_0049930, Tritim_EIv0.3_0101520, Tritim_EIv0.3_0101530, Tritim_EIv0.3_0134400, Tritim_EIv0.3_0250770, Tritim_EIv0.3_0260670, Tritim_EIv0.3_0318710, Tritim_EIv0.3_0392870, Tritim_EIv0.3_0451470, Tritim_EIv0.3_0474610, Tritim_EIv0.3_0479610, Tritim_EIv0.3_0479630, Tritim_EIv0.3_0479700, Tritim_EIv0.3_0479780, Tritim_EIv0.3_0479790, Tritim_EIv0.3_0479830, Tritim_EIv0.3_0578330, Tritim_EIv0.3_0584170, Tritim_EIv0.3_0584200, Tritim_EIv0.3_0584210, Tritim_EIv0.3_0584220, Tritim_EIv0.3_0584250, Tritim_EIv0.3_0584260, Tritim_EIv0.3_0584290, Tritim_EIv0.3_0584300, Tritim_EIv0.3_0584330, Tritim_EIv0.3_0594060, Tritim_EIv0.3_0660150, Tritim_EIv0.3_0674230, Tritim_EIv0.3_0674260, Tritim_EIv0.3_0674290, Tritim_EIv0.3_0697960, Tritim_EIv0.3_0793000, Tritim_EIv0.3_0805880, Tritim_EIv0.3_0805940, Tritim_EIv0.3_0805990, Tritim_EIv0.3_0806010, Tritim_EIv0.3_0836930, Tritim_EIv0.3_0919640, Tritim_EIv0.3_0971380, Tritim_EIv0.3_0971400, Tritim_EIv0.3_0984020, Tritim_EIv0.3_0984350, Tritim_EIv0.3_1017500, Tritim_EIv0.3_1093450, Tritim_EIv0.3_1093470, Tritim_EIv0.3_1107750, Tritim_EIv0.3_1108320, Tritim_EIv0.3_1147680, Tritim_EIv0.3_1237320, Tritim_EIv0.3_1241540, Tritim_EIv0.3_1241550, Tritim_EIv0.3_1340780, Tritim_EIv0.3_1340820, Tritim_EIv0.3_1344010, Tritim_EIv0.3_1347190, Tritim_EIv0.3_1352100, Tritim_EIv0.3_1373400, Tritim_EIv0.3_1380210, Tritim_EIv0.3_1380240, Tritim_EIv0.3_1380260, Tritim_EIv0.3_1380480, Tritim_EIv0.3_1380490, Tritim_EIv0.3_1474820, Tritim_EIv0.3_1478510, Tritim_EIv0.3_1478520, Tritim_EIv0.3_1502140, Tritim_EIv0.3_1502150, Tritim_EIv0.3_1502160, Tritim_EIv0.3_1511660, Tritim_EIv0.3_1511710, Tritim_EIv0.3_1511720, Tritim_EIv0.3_1511900, Tritim_EIv0.3_1614880, Tritim_EIv0.3_1619930, Tritim_EIv0.3_1620010